Triacylglycerol biosynthesis in Mycobacteroides franklinii

Class: Glycerolipid metabolism. Proteins placed by automatic annotation (unreviewed entries).

Member: diacylglycerol O-acyltransferase (EC 2.3.1.20). Genes: tgs2 (CCUG63697_02865, A0A1S1L6Z2), CCUG63697_04007 (A0A4R8R080), tgs3 (CCUG63697_01843, A0A4R8R6H9), CCUG63697_01103 (A0A4R8RDX7)
  an acyl-CoA + a 1,2-diacyl-sn-glycerol = a triacyl-sn-glycerol + CoA [RHEA:10868]
